Clostridioides difficile 09-00072
=================================

Carbohydrate-active enzymes of this genome, by CAZy family (locus or protein name [GenBank protein]).
Taxonomy ID: 1496
Lineage: cellular organisms; Bacteria; Bacillati; Bacillota; Clostridia; Peptostreptococcales; Peptostreptococcaceae; Clostridioides
Glycoside Hydrolases (GH) in 40 proteins; GlycosylTransferases (GT) in 27 proteins; Carbohydrate Esterases (CE) in 11 proteins; Carbohydrate-Binding Modules (CBM) in 5 proteins

GH1
  C3353_15955 [AVB61975.1]
  C3353_15840 [AVB61957.1]
  C3353_16085 [AVB61996.1]
  C3353_16055 [AVB61990.1]
  C3353_04590 [AVB59811.1]
  C3353_02450 [AVB59424.1]
  C3353_15755 [AVB61941.1]
GH4
  C3353_06895 [AVB62613.1]
  C3353_04820 [AVB59856.1]
  C3353_15625 [AVB62657.1]
  C3353_13065 [AVB61427.1]
  C3353_15030 [AVB61801.1]
GH5
  C3353_13230 [AVB61456.1]
  C3353_00450 [AVB59085.1]
GH13
  C3353_02745 [AVB59475.1]
  C3353_15815 [AVB61952.1]
  C3353_04945 [AVB59878.1]
GH18
  C3353_07420 [AVB60342.1]
GH23
  C3353_01730 [AVB59288.1]
  C3353_05775 [AVB60028.1]
  C3353_18785 [AVB62501.1]
GH31
  C3353_15680 [AVB61926.1]
GH32
  C3353_09720 [AVB60777.1]
GH38
  C3353_15785 [AVB61947.1]
  C3353_13350 [AVB61480.1]
  C3353_15390 [AVB61872.1]
GH43+CBM91
  C3353_00455 [AVB59086.1]
GH65
  C3353_11480 [AVB61119.1]
  C3353_16080 [AVB61995.1]
GH73
  C3353_11475 [AVB61118.1]
  C3353_06725 [AVB60210.1]
  C3353_05340 [AVB59953.1]
GH113
  C3353_05330 [AVB59951.1]
GH123
  C3353_13235 [AVB61457.1]
GH170
  C3353_15560 [AVB61906.1]
  C3353_19000 [AVB62540.1]
GH190
  C3353_03080 [AVB59539.1]
GHnc
  C3353_11505 [AVB61124.1]
GT1
  C3353_15975 [AVB61979.1]
GT2
  C3353_06215 [AVB60115.1]
  C3353_14415 [AVB61685.1]
  C3353_14430 [AVB61688.1]
  C3353_14410 [AVB61684.1]
  C3353_01805 [AVB59302.1]
  C3353_05320 [AVB59949.1]
  C3353_13225 [AVB61455.1]
  C3353_17310 [AVB62227.1]
  C3353_01800 [AVB62584.1]
  C3353_14420 [AVB61686.1]
GT4
  C3353_04715 [AVB59835.1]
  C3353_14400 [AVB61683.1]
GT5
  C3353_04935 [AVB59876.1]
GT28
  C3353_00155 [AVB59072.1]
  C3353_06925 [AVB62614.1]
  C3353_13775 (MurG) [AVB61562.1]
  C3353_14175 [AVB61638.1]
GT32
  C3353_14440 [AVB61690.1]
GT35
  C3353_04940 [AVB59877.1]
GT44
  C3353_03725 (TcdB) [AVB59648.1]
  C3353_03745 [AVB59651.1]
GT51
  C3353_04410 [AVB59776.1]
  C3353_12460 [AVB61307.1]
GT119
  C3353_13780 [AVB61563.1]
  C3353_05885 [AVB60050.1]
GT125
  C3353_14435 [AVB61689.1]
CE4
  C3353_14145 (PdaA) [AVB61632.1]
  C3353_07405 (PdaA) [AVB60339.1]
  C3353_07890 [AVB60430.1]
  C3353_14170 [AVB61637.1]
  C3353_16855 [AVB62137.1]
  C3353_13500 [AVB61508.1]
  C3353_16905 [AVB62147.1]
  C3353_07475 [AVB60352.1]
  C3353_08065 [AVB60463.1]
CE9
  C3353_05215 (NagA) [AVB59930.1]
  C3353_17750 (NagA) [AVB62307.1]
CBM34+GH13
  C3353_11490 [AVB61121.1]
CBM48+GH13
  C3353_13140 [AVB61441.1]
CBM50
  C3353_08370 [AVB60522.1]
  C3353_18445 [AVB62438.1]